# Protein biosynthesis > organelle machinery > translation elongation

Organism: Chara braunii
Source: MapMan bin assignment (PLAZA 5.0)

Protein biosynthesis > organelle machinery > translation elongation > elongation factor (EF-Tu) (1):
CBR_g23086

Protein biosynthesis > organelle machinery > translation elongation > elongation factor (EF-Ts) (1):
EFTS

Protein biosynthesis > organelle machinery > translation elongation > elongation factor (EF-G) (2):
CBR_g17093, CBR_g40470

Protein biosynthesis > organelle machinery > translation elongation > elongation factor (EF-P) (2):
CBR_g28818, CBR_g46434

Identifier: 17.7.4
Parent bin: Protein biosynthesis > organelle machinery
Child terms with annotated genes: Protein biosynthesis > organelle machinery > translation elongation > elongation factor (EF-Tu) (1); Protein biosynthesis > organelle machinery > translation elongation > elongation factor (EF-Ts) (1); Protein biosynthesis > organelle machinery > translation elongation > elongation factor (EF-G) (2); Protein biosynthesis > organelle machinery > translation elongation > elongation factor (EF-P) (2)
